MapMan bin: RNA processing > pre-mRNA splicing > spliceosome-associated non-snRNP factor activities > SMU splicing factor complex
Species: Helianthus annuus
Database: MapMan bin assignment (PLAZA 5.0)
Identifier: 16.2.6.10
Parent bin: RNA processing > pre-mRNA splicing > spliceosome-associated non-snRNP factor activities
Child terms with annotated genes: RNA processing > pre-mRNA splicing > spliceosome-associated non-snRNP factor activities > SMU splicing factor complex > component SMU1 (2); RNA processing > pre-mRNA splicing > spliceosome-associated non-snRNP factor activities > SMU splicing factor complex > component SMU2 (3)

RNA processing > pre-mRNA splicing > spliceosome-associated non-snRNP factor activities > SMU splicing factor complex > component SMU1 (2):
HanXRQChr04g0123031, HanXRQChr15g0492161

RNA processing > pre-mRNA splicing > spliceosome-associated non-snRNP factor activities > SMU splicing factor complex > component SMU2 (3):
HanXRQChr12g0355141 HanXRQChr12g0354251 HanXRQChr12g0355211
